Organism: Manihot esculenta
Source: MapMan bin assignment (MapMan store resource 540)

Genes assigned to this bin (1):
- LOC110624827 (enolase 1, chloroplastic)

MapMan bin: Carbohydrate metabolism > plastidial glycolysis > enolase
Identifier: 3.12.7
Parent bin: Carbohydrate metabolism > plastidial glycolysis
